Pathway: Arginine biosynthesis - Metabacillus litoralis
KEGG pathway mlit00220
Organism: Metabacillus litoralis (Prokaryotes > Bacteria > Bacilli > Metabacillus)
Projected from a reference pathway through KEGG orthologs, so not all of it need apply to this organism.
Class: Metabolism > Amino acid metabolism

Ornithine biosynthesis, glutamate => ornithine (module M00028, complete in this genome):
(1) L-Glutamate => N-Acetyl-L-glutamate. Acetyl-CoA + L-Glutamate <=> CoA + N-Acetyl-L-glutamate (R00259, EC 2.3.1.1). Catalysed by glutamate N-acetyltransferase / amino-acid N-acetyltransferase: argJ (KDJ21_000345).
(2) N-Acetyl-L-glutamate => N-Acetyl-L-glutamate 5-phosphate. ATP + N-Acetyl-L-glutamate <=> ADP + N-Acetyl-L-glutamate 5-phosphate (R02649, EC 2.7.2.8). Catalysed by acetylglutamate kinase: argB (KDJ21_000340).
(3) N-Acetyl-L-glutamate 5-phosphate => N-Acetyl-L-glutamate 5-semialdehyde. N-Acetyl-L-glutamate 5-semialdehyde + Orthophosphate + NADP+ <=> N-Acetyl-L-glutamate 5-phosphate + NADPH + H+ (R03443, EC 1.2.1.38). Catalysed by N-acetyl-gamma-glutamyl-phosphate reductase: argC (KDJ21_000350).
(4) N-Acetyl-L-glutamate 5-semialdehyde => N-Acetylornithine. N-Acetylornithine + 2-Oxoglutarate <=> N-Acetyl-L-glutamate 5-semialdehyde + L-Glutamate (R02283, EC 2.6.1.11). Catalysed by acetylornithine/N-succinyldiaminopimelate aminotransferase: KDJ21_000335.
(5) N-Acetylornithine => L-Ornithine. N-Acetylornithine + H2O <=> Acetate + L-Ornithine (R00669, EC 3.5.1.16). Catalysed by acetylornithine deacetylase: KDJ21_023845. Alternatively: N-Acetylornithine + L-Glutamate <=> L-Ornithine + N-Acetyl-L-glutamate (R02282, EC 2.3.1.35). Catalysed by glutamate N-acetyltransferase / amino-acid N-acetyltransferase: argJ.

Arginine biosynthesis, ornithine => arginine (module M00844, complete in this genome):
(1) Carbamoyl phosphate + L-Ornithine => L-Citrulline. Carbamoyl phosphate + L-Ornithine <=> Orthophosphate + L-Citrulline (R01398, EC 2.1.3.3). Catalysed by ornithine carbamoyltransferase: argF (KDJ21_000320).
(2) L-Citrulline + L-Aspartate => N-(L-Arginino)succinate. ATP + L-Citrulline + L-Aspartate <=> AMP + Diphosphate + N-(L-Arginino)succinate (R01954, EC 6.3.4.5). Catalysed by argininosuccinate synthase: KDJ21_011730.
(3) N-(L-Arginino)succinate => L-Arginine + Fumarate. N-(L-Arginino)succinate <=> Fumarate + L-Arginine (R01086, EC 4.3.2.1). Catalysed by argininosuccinate lyase: argH (KDJ21_011735).

Ornithine-ammonia cycle (module M00978, partly present):
(1) Ammonia => L-Glutamine. ATP + L-Glutamate + Ammonia <=> ADP + Orthophosphate + L-Glutamine (R00253, EC 6.3.1.2). Catalysed by glutamine synthetase: glnA (KDJ21_020395), glnA (KDJ21_020695).
(2) L-Glutamine => Carbamoyl phosphate. 2 ATP + L-Glutamine + HCO3- + H2O <=> 2 ADP + Orthophosphate + L-Glutamate + Carbamoyl phosphate (R00575, EC 6.3.5.5). Catalysed by carbamoyl-phosphate synthase large subunit: KDJ21_000325, carB (KDJ21_021575); carbamoyl-phosphate synthase small subunit: KDJ21_000330, KDJ21_021580.
(3) Carbamoyl phosphate => L-Citrulline. Reaction R01398 (argF), as in step 1 of module M00844.
(4) L-Citrulline => N-(L-Arginino)succinate. Reaction R01954 (KDJ21_011730), as in step 2 of module M00844.
(5) N-(L-Arginino)succinate => L-Arginine. Reaction R01086 (argH), as in step 3 of module M00844.
(6) L-Arginine => CO2 + Ammonia. Reaction R13308. No gene is listed for this step.

Further reactions:
  N-Acetyl-L-citrulline => L-Citrulline. N-Acetyl-L-citrulline + H2O <=> Acetate + L-Citrulline (R09107, EC 3.5.1.16). Catalysed by acetylornithine deacetylase: KDJ21_023845.
  L-Arginine => L-Ornithine + Urea. L-Arginine + H2O <=> L-Ornithine + Urea (R00551, EC 3.5.3.1). Catalysed by arginase: rocF (KDJ21_023555).
  L-Glutamate <=> Ammonia. L-Glutamate + NAD+ + H2O <=> 2-Oxoglutarate + Ammonia + NADH + H+ (R00243, EC 1.4.1.2). Catalysed by glutamate dehydrogenase: KDJ21_014520, KDJ21_023540.
  L-Glutamate <=> Ammonia. L-Glutamate + NADP+ + H2O <=> 2-Oxoglutarate + Ammonia + NADPH + H+ (R00248, EC 1.4.1.4). Catalysed by glutamate dehydrogenase (NADP+): gdhA (KDJ21_018915).
  L-Arginine <=> L-Citrulline. 2 L-Arginine + 3 Reduced flavodoxin + 4 Oxygen <=> 2 L-Citrulline + 2 Nitric oxide + 3 Oxidized flavodoxin + 4 H2O (R11711, EC 1.14.14.47). Catalysed by nitric-oxide synthase, bacterial: KDJ21_002365.
  L-Glutamine => Ammonia. L-Glutamine + H2O <=> L-Glutamate + Ammonia (R00256, EC 3.5.1.2, 6.3.5.5). Catalysed by carbamoyl-phosphate synthase large subunit: KDJ21_000325, carB; carbamoyl-phosphate synthase small subunit: KDJ21_000330, KDJ21_021580; phosphoribosylformylglycinamidine synthase subunit PurQ / glutaminase: purQ (KDJ21_003220).
  Urea <=> Urea-1-carboxylate. ATP + Urea + HCO3- <=> ADP + Orthophosphate + Urea-1-carboxylate (R00774, EC 6.3.4.6). Catalysed by urea/guanidine carboxylase: uca (KDJ21_024110).
  Urea-1-carboxylate => CO2. Urea-1-carboxylate + H2O <=> 2 CO2 + 2 Ammonia (R00005, EC 3.5.1.54). Catalysed by allophanate hydrolase: atzF (KDJ21_024105).
  Urea => Ammonia + HCO3-. Urea + 2 H2O <=> HCO3- + 2 Ammonia (R13420, EC 3.5.1.5). Catalysed by urease subunit alpha: ureC (KDJ21_014005); urease subunit beta: KDJ21_014000; urease subunit gamma: KDJ21_013995.

Modules complete in this genome:
  Ornithine biosynthesis, glutamate => ornithine (M00028)
  Arginine biosynthesis, ornithine => arginine (M00844)
